MapMan bin: Lipid metabolism > phytosterol biosynthesis > phytosterol esterification > phospholipid:sterol acyltransferase
Species: Cardamine hirsuta
Database: MapMan bin assignment (PLAZA 5.0)
Identifier: 5.5.4.1
Parent bin: Lipid metabolism > phytosterol biosynthesis > phytosterol esterification

Genes assigned to this bin (1):
- CARHR003360
